A KEGG organism pathway
Organism: Candidatus Kinetoplastidibacterium desouzai (Prokaryotes > Bacteria > Betaproteobacteria > Kinetoplastidibacterium)
Derived from the reference map by orthology, which does not show that the pathway is active here.

Reactions:
Ubiquinone + NADH + H+ => Ubiquinol + NAD+. Ubiquinone + NADH + H+ + 4 H+ <=> Ubiquinol + NAD+ + 4 H+ (R11945, EC 7.1.1.2). Catalysed by NADH-quinone oxidoreductase subunit A: CDSE_0792; NADH-quinone oxidoreductase subunit B: CDSE_0791; NADH-quinone oxidoreductase subunit C: CDSE_0790; NADH-quinone oxidoreductase subunit D: CDSE_0789; NADH-quinone oxidoreductase subunit E: CDSE_0788; NADH-quinone oxidoreductase subunit F: CDSE_0787; NADH-quinone oxidoreductase subunit G: CDSE_0786; NADH-quinone oxidoreductase subunit H: CDSE_0785; NADH-quinone oxidoreductase subunit I: CDSE_0784; NADH-quinone oxidoreductase subunit J: CDSE_0783; NADH-quinone oxidoreductase subunit K: CDSE_0782; NADH-quinone oxidoreductase subunit L: CDSE_0780; NADH-quinone oxidoreductase subunit M: CDSE_0779; NADH-quinone oxidoreductase subunit N: CDSE_0778.

Other genes on the map:
CDSE_0084: cytochrome bd-I oxidase subunit II [K00426; EC 7.1.1.7]
CDSE_0085: cytochrome D ubiquinol oxidase subunit 1 [K00425; EC 7.1.1.7]
CDSE_0261: F-type H+-transporting ATPase subunit a [K02108]
CDSE_0262: F-type H+-transporting ATPase subunit c [K02110]
CDSE_0263: F-type H+-transporting ATPase subunit b [K02109]
CDSE_0264: F-type H+-transporting ATPase subunit delta [K02113]
CDSE_0265: F-type H+-transporting ATPase subunit alpha [K02111; EC 7.1.2.2, 7.2.2.1]
CDSE_0266: F-type H+-transporting ATPase subunit gamma [K02115]
CDSE_0267: F-type H+-transporting ATPase subunit beta [K02112; EC 7.1.2.2, 7.2.2.1]
CDSE_0268: F-type H+-transporting ATPase subunit epsilon [K02114]
CDSE_0375: polyphosphate kinase [K00937; EC 2.7.4.1]
CDSE_0450: inorganic pyrophosphatase [K01507; EC 3.6.1.1]

Compounds on the reference map, across all species:
H2O; ATP; NAD+; NADH; Oxygen; ADP; Orthophosphate; Diphosphate; Succinate; H+; Fumarate; Triphosphate

This pathway is Oxidative phosphorylation - Candidatus Kinetoplastidibacterium desouzai.
KEGG pathway kde00190
Class: Metabolism > Energy metabolism

Modules complete in this genome:
NADH:quinone oxidoreductase, prokaryotes (M00144)
F-type ATPase, prokaryotes and chloroplasts (M00157)
